A KEGG organism pathway
Organism: Planococcus shixiaomingii (Prokaryotes > Bacteria > Bacilli > Planococcus)
Projected from a reference pathway through KEGG orthologs, so not all of it need apply to this organism.
Only part of this genome's gene assignments is listed here.

[Reactions]
  15-cis-Phytoene => all-trans-Phytofluene. 15-cis-Phytoene + Acceptor <=> all-trans-Phytofluene + Reduced acceptor (R09692, EC 1.3.99.28, 1.3.99.29, 1.3.99.31). Catalysed by phytoene desaturase: crtI (QWY21_03945), crtI (QWY21_06310).
  all-trans-Phytofluene => all-trans-zeta-Carotene. all-trans-Phytofluene + Acceptor <=> all-trans-zeta-Carotene + Reduced acceptor (R04787, EC 1.3.99.28, 1.3.99.29, 1.3.99.31). Catalysed by phytoene desaturase: crtI.
  all-trans-zeta-Carotene => all-trans-Neurosporene. all-trans-zeta-Carotene + Reduced acceptor + Oxygen <=> all-trans-Neurosporene + 2 H2O + Acceptor (R04798, EC 1.3.99.26, 1.3.99.28, 1.3.99.31). Catalysed by phytoene desaturase: crtI.
  all-trans-Neurosporene => Lycopene. all-trans-Neurosporene + Reduced acceptor + Oxygen <=> Lycopene + Acceptor + 2 H2O (R04800, EC 1.3.99.26, 1.3.99.31). Catalysed by phytoene desaturase: crtI.
  trans,trans-Farnesyl diphosphate => Presqualene diphosphate. 2 trans,trans-Farnesyl diphosphate <=> Diphosphate + Presqualene diphosphate (R00702, EC 2.5.1.96). Catalysed by 4,4'-diapophytoene synthase: QWY21_03950.
  Presqualene diphosphate => 4,4'-Diapophytoene. Presqualene diphosphate <=> 4,4'-Diapophytoene + Diphosphate (R09793, EC 2.5.1.96). Catalysed by 4,4'-diapophytoene synthase: QWY21_03950.
  4,4'-Diaponeurosporen-4-al => 4,4'-Diaponeurosporenic acid. 4,4'-Diaponeurosporen-4-al + Reduced acceptor + Oxygen <=> 4,4'-Diaponeurosporenic acid + Acceptor + H2O (R09728, EC 1.2.99.-). Catalysed by diapolycopene oxygenase: crtI (QWY21_03955), QWY21_06305.
  4,4'-Diaponeurosporene => 4,4'-Diaponeurosporenic acid. 4,4'-Diaponeurosporene + 3 Reduced acceptor + 3 Oxygen <=> 4,4'-Diaponeurosporenic acid + 3 Acceptor + 4 H2O (R07654). Catalysed by diapolycopene oxygenase: crtI, QWY21_06305.
  4,4'-Diapolycopene => 4,4'-Diapolycopenedial. 4,4'-Diapolycopene + 4 Reduced acceptor + 4 Oxygen <=> 4,4'-Diapolycopenedial + 4 Acceptor + 6 H2O (R09671, EC 1.14.99.44). Catalysed by diapolycopene oxygenase: crtI, QWY21_06305.

The pathway described above: Carotenoid biosynthesis - Planococcus shixiaomingii
KEGG pathway pshx00906
Class: Metabolism > Metabolism of terpenoids and polyketides
